Pathway: Tropane, piperidine and pyridine alkaloid biosynthesis - Robiginitalea insularis IMCC44478
KEGG pathway ris00960
Organism: Robiginitalea insularis IMCC44478
The steps and any description are KEGG's general ones. This genome's genes are matched to them by orthology.
Only part of this genome's gene assignments is listed here.
Class: Metabolism > Biosynthesis of other secondary metabolites

Reactions:
* L-Phenylalanine <=> Phenylpyruvate. L-Phenylalanine + 2-Oxoglutarate <=> Phenylpyruvate + L-Glutamate (R00694, EC 2.6.1.9). Catalysed by histidinol-phosphate aminotransferase: hisC (ACT6NV_14045).
